Pathway: Virion - Lassa virus and SFTS virus - Python bivittatus (Burmese python)
KEGG pathway pbi03273
Organism: Python bivittatus (Burmese python) (Eukaryotes > Animals > Reptiles > Squamata)
Genes are placed on KEGG's reference pathway by orthology. The organism may not use every step.
Class: Genetic Information Processing > Information processing in viruses

Genes
- DAG1 (103063333): dystroglycan 1 [K06265]
- TFRC (103066564): transferrin receptor [K06503]
- LAMP2 (103054439): lysosome-associated membrane glycoprotein 2 isoform X1 [K06528]
- LAMP1 (103066275): lysosome-associated membrane glycoprotein 1 [K06528]
- 103048205: hepatic lectin-like [K06563]
- 103048437: hepatic lectin-like isoform X1 [K06563]
- 103048663: hepatic lectin-like isoform X1 [K06563]
- CD72 (112542570): CD209 antigen-like protein 2 [K06563]
- NRP2 (103048559): neuropilin 2 [K06819]
- MYH10 (103064982): myosin-10 isoform X1 [K10352]
- PCDH7 (103053629): protocadherin delta 1 [K16498]
- PCDH20 (103056876): protocadherin delta 1 [K16498]
- PCDH1 (103057525): protocadherin delta 1 [K16498]
- PCDH9 (103065210): protocadherin delta 1 [K16498]
- PCDH11X (103067304): protocadherin delta 1 [K16498]
